Pyridoxal 5'-phosphate biosynthesis in Paracoccidioides lutzii

Class: Cofactor biosynthesis. Proteins placed by automatic annotation (unreviewed entries).

Member: pyridoxal 5'-phosphate synthase (glutamine hydrolyzing) (EC 4.3.3.6). Genes: PAAG_07321 (C1H980)
  aldehydo-D-ribose 5-phosphate + D-glyceraldehyde 3-phosphate + L-glutamine = pyridoxal 5'-phosphate + L-glutamate + phosphate + 3 H2O + H(+) [RHEA:31507]
